Phospholipid metabolism in Methanolobus tindarius DSM 2278

Class: Lipid metabolism. Proteins placed by automatic annotation (unreviewed entries).

Member: archaetidylinositol phosphate synthase (EC 2.7.8.39). Genes: MettiDRAFT_0072 (W9DNT5)
  CDP-2,3-bis-O-(phytanyl)-sn-glycerol + 1D-myo-inositol 3-phosphate = saturated 1-archaetidyl-1D-myo-inositol 3-phosphate + CMP + H(+) [RHEA:36823]
